Organism: Solanum tuberosum
Source: MapMan bin assignment (PLAZA 5.0)

Component FtsZ1 (1):
PGSC0003DMG400022200

Component FtsZ2 (1):
PGSC0003DMG401002661

MapMan bin: Cell cycle organisation > organelle division > plastid division > FtsZ prokaryotic-tubulin filaments
Identifier: 13.6.1.1
Parent bin: Cell cycle organisation > organelle division > plastid division
Child terms with annotated genes: Cell cycle organisation > organelle division > plastid division > FtsZ prokaryotic-tubulin filaments > component FtsZ1 (1); Cell cycle organisation > organelle division > plastid division > FtsZ prokaryotic-tubulin filaments > component FtsZ2 (1)
